A KEGG organism pathway
Organism: Anopheles arabiensis (Eukaryotes > Animals > Insects > Diptera)
The steps and any description are KEGG's general ones. This genome's genes are matched to them by orthology.

[Interactions and regulation (reference wiring, genes placed by orthology)]
* 120900924 [CASP3] activates 120906072 [XKR4_6_7].
* 120900924 [CASP3] inhibits ATP8A/120906279 [ATP11].
* 120906072 [XKR4_6_7] changes state to Phosphatidylserine.
* ATP8A/120906279 [ATP11] binds CDC50.
* ATP8A/120906279 [ATP11] changes state to Phosphatidylserine.
* 120902984 [ANO4] changes state to Phosphatidylserine.
* 120894576 [CALR] binds LRP1.
* LRP1 binds ced-6.
* ced-6 activates RhoL group (RhoL, Mtl, Rac1, 120908650 [RAC1]).
* Prostaglandin E2 activates 120896880 [PTGER4].
* 120896880 [PTGER4] indirectly activates CrebB.
* drpr binds ced-6.
* hop phosphorylates rl.
* Dsor1 phosphorylates rl.
* rl indirectly induces expression of SERCA.
* SERCA indirectly inhibits CaMKII.
* CaMKII phosphorylates 120905032 [P38].
* 120905032 [P38] phosphorylates MAPk-Ak2.
* Crk activates mbc by binding.
* mbc activates RhoL group.
* Ced-12 binds mbc.
* Rab5 binds Vps8 group (Vps8, Vps11, Vps16A, dor, car).
* Mkp3 inhibits rl.
* Vps11 group (Vps11, Vps16A, dor, car, Vps39, 120899581 [VPS41]) binds Rab7.

[Genes]
* 120900924: caspase-1-like [K02187; EC 3.4.22.56]
* 120895331: caspase-like [K04397; EC 3.4.22.60]
* 120895342: caspase-like [K04397; EC 3.4.22.60]
* 120895798: caspase-like [K04397; EC 3.4.22.60]
* 120896274: caspase-1-like [K04397; EC 3.4.22.60]
* 120896275: caspase-like [K04397; EC 3.4.22.60]
* 120896277: caspase-like [K04397; EC 3.4.22.60]
* 120900367: caspase-like [K04397; EC 3.4.22.60]
* 120900925: caspase-1-like isoform X1 [K04397; EC 3.4.22.60]
* 120901230: caspase-3-like [K04397; EC 3.4.22.60]
* 120903002: caspase-1-like [K04397; EC 3.4.22.60]
* 120905765: caspase-like [K04397; EC 3.4.22.60]
* iPLA2-VIA (120908823): 85/88 kDa calcium-independent phospholipase A2 [K16343; EC 3.1.1.4]
* Tace (120894455): ADAM 17-like protease [K06059; EC 3.4.24.86]
* 120898114: uncharacterized protein LOC120898114 [K06704; EC 3.4.24.81]
* kuz (120899748): disintegrin and metalloproteinase domain-containing protein 10 isoform X1 [K06704; EC 3.4.24.81]
* sima (120894372): protein similar isoform X1 [K08268]
* tgo (120899903): aryl hydrocarbon receptor nuclear translocator homolog isoform X1 [K09097]
* hop (120900074): tyrosine-protein kinase hopscotch [K04447; EC 2.7.10.2]
* rl (120902746): mitogen-activated protein kinase 1 [K04371; EC 2.7.11.24]
* Dsor1 (120902005): dual specificity mitogen-activated protein kinase kinase dSOR1 [K04368; EC 2.7.12.2]
* 120896880: prostaglandin E2 receptor EP4 subtype [K04261]
* CrebB (120905982): cyclic AMP response element-binding protein B isoform X1 [K05870]
* SERCA (120893943): calcium-transporting ATPase sarcoplasmic/endoplasmic reticulum type isoform X1 [K05853; EC 7.2.2.10]
* CaMKII (120906742): calcium/calmodulin-dependent protein kinase type II alpha chain [K04515; EC 2.7.11.17]
* 120905032: mitogen-activated protein kinase p38b-like isoform X1 [K04441; EC 2.7.11.24]
* MAPk-Ak2 (120900163): MAP kinase-activated protein kinase 2 [K04443; EC 2.7.11.1]
* Mkp3 (120901665): dual specificity protein phosphatase Mpk3 [K04459; EC 3.1.3.16, 3.1.3.48]
* 120902984: anoctamin-4 [K19499]
* 120906072: XK-related protein 6 [K26811]
* ATP8A (120904870): probable phospholipid-transporting ATPase IA isoform X1 [K14802; EC 7.6.2.1]
* 120906279: probable phospholipid-transporting ATPase IF isoform X1 [K26934; EC 7.6.2.1]
* CDC50 (120906372): cell cycle control protein 50A [K26935]
* Crk (120900086): adapter molecule Crk [K04438]
* Ced-12 (120902892): engulfment and cell motility protein 1 [K12366]
* mbc (120898410): dedicator of cytokinesis protein 2 isoform X1 [K13708]
* RhoL (120895467): ras-like GTP-binding protein RhoL [K04392]
* Mtl (120902458): ras-related C3 botulinum toxin substrate 1 [K04392]
* Rac1 (120902480): ras-related protein Rac1 isoform X1 [K04392]
* 120908650: ras-like GTP-binding protein RhoL [K04392]
* 120894576: calreticulin [K08057]
* LRP1 (120902523): low-density lipoprotein receptor-related protein 1 isoform X1 [K04550]
* drpr (120895202): protein draper isoform X1 [K24068]
* ced-6 (120908535): PTB domain-containing adapter protein ced-6 isoform X1 [K23285]
* Rab5 (120901904): ras-related protein Rab-5B [K07888, K07889]
* Vps8 (120906581): vacuolar protein sorting-associated protein 8 homolog [K20178]
* Vps11 (120893934): vacuolar protein sorting-associated protein 11 homolog [K20179]
* Vps16A (120906119): vacuolar protein sorting-associated protein 16 homolog [K20180]
* dor (120906260): vacuolar protein sorting-associated protein 18 homolog [K20181]
* car (120893848): vacuolar protein sorting-associated protein 33A [K20182]
* Rab14 (120899988): ras-related protein Rab-14 isoform X1 [K07881]
* Vps39 (120893796): vam6/Vps39-like protein [K20183]
* 120899581: vacuolar protein sorting-associated protein 41 homolog [K20184]
* Rab7 (120896024): ras-related protein Rab-7a [K07897; EC 3.6.5.2]
* arg (120904320): arginase, hepatic [K01476; EC 3.5.3.1]
* 120901909: ornithine decarboxylase 2-like [K01581; EC 4.1.1.17]
* 120902383: ornithine decarboxylase 1-like [K01581; EC 4.1.1.17]
* 120903950: ornithine decarboxylase 2-like [K01581; EC 4.1.1.17]
* 120904111: ornithine decarboxylase 1-like [K01581; EC 4.1.1.17]
* 120904112: ornithine decarboxylase 2-like [K01581; EC 4.1.1.17]
* 120904237: ornithine decarboxylase 1-like [K01581; EC 4.1.1.17]
* whd (120900530): carnitine O-palmitoyltransferase 1, liver isoform isoform X1 [K08765; EC 2.3.1.21]
* RFeSP (120901828): cytochrome b-c1 complex subunit Rieske, mitochondrial isoform X1 [K00411; EC 7.1.1.8]
* exd (120897848): homeobox protein extradenticle isoform X1 [K09355]
* 120893830: lipase 3-like [K01052; EC 3.1.1.13]
* 120894139: lipase 3-like [K01052; EC 3.1.1.13]
* 120894381: lipase 3-like [K01052; EC 3.1.1.13]
* 120897952: lipase 1-like [K01052; EC 3.1.1.13]
* 120903742: lipase 3-like [K01052; EC 3.1.1.13]
* 120906127: lipase 3-like [K01052; EC 3.1.1.13]
* 120906136: lipase 3-like [K01052; EC 3.1.1.13]
* 120903035: phospholipase A2 group XV-like [K06129; EC 3.1.1.5]
* csw (120895943): tyrosine-protein phosphatase corkscrew isoform X1 [K07293; EC 3.1.3.48]

[Compounds on the reference map, across all species]
ATP; NAD+; S-Adenosyl-L-methionine; D-Glucose; L-Arginine; L-Methionine; UTP; L-Ornithine; Putrescine; Fatty acid; (S)-Lactate; Cholesterol; Prostaglandin E2; Cholesterol ester; Phosphatidylserine; 1-Acyl-sn-glycero-3-phosphocholine; Sphingosine 1-phosphate; Lipoxin A4; 25-Hydroxycholesterol; Cholest-5-ene-3beta,26-diol; Resolvin D1

The pathway described above: Efferocytosis - Anopheles arabiensis
KEGG pathway aara04148
Class: Cellular Processes > Transport and catabolism

[Related pathways]
* Glycolysis / Gluconeogenesis; Autophagy - animal; Phagosome
